One subsystem of EMBL GEMs Lactobacillus kimchiensis DSM 24716, a genome-scale metabolic model of Lactobacillus kimchiensis DSM 24716: 3 reactions and 1 gene.
The model file names no subsystems; reactions are grouped by the subsystem or pathway that their identifiers have in BiGG, VMH, KEGG or MetaCyc, so a group may be only a fragment of its pathway.

- H2O + NMN → Phosphate + N Ribosylnicotinamide C11H15N2O5 in the cytosol. Nicotinamide ribonucleotide phosphohydrolase (EC 3.1.3.5), encoded by WP_057881803.1.
- ATP + Nicotinate D-ribonucleoside → ADP + H+ + Nicotinate D-ribonucleotide in the cytosol. Nicotinate D-ribonucleotide synthase (ATP) (EC 2.7.1.173), encoded by WP_057881803.1.
- H2O + Nicotinate D-ribonucleotide → Phosphate + Nicotinate D-ribonucleoside in the cytosol. 5'-nucleotidase (EC 3.1.3.5), no gene assigned.

Subsystem: NAD Metabolism